Solute transport > primary active transport > P-type ATPase superfamily > P1 family > P1B-type heavy metal cation-transporting ATPase (HMA)
Physcomitrium patens, MapMan bin assignment (PLAZA 5.0)

Identifier: 24.1.2.1.1
Parent bin: Solute transport > primary active transport > P-type ATPase superfamily > P1 family

Genes assigned to this bin (21):
LOC112273278, LOC112275106, LOC112275278, LOC112279824, LOC112283227, LOC112286167, LOC112292686, LOC112292972, Pp3c18_10710, Pp3c1_2700, Pp3c1_2710, Pp3c1_2740, Pp3c1_2770, Pp3c1_2880, Pp3c1_2920, Pp3c1_2960, Pp3c1_2980, Pp3c4_3060, Pp3s34_20, Pp3s37_140, Pp3s37_40
